Nitrogen metabolism in Bacteroides ihuae Marseille P2824
Subsystem of EMBL GEMs Bacteroides ihuae Marseille P2824, a genome-scale metabolic model of Bacteroides ihuae Marseille P2824. It holds 4 reactions and 6 genes.
The model file names no subsystems; reactions are grouped by the subsystem or pathway that their identifiers have in BiGG, VMH, KEGG or MetaCyc, so a group may be only a fragment of its pathway.

reaction | equation | compartment | EC | gene rule | PMID
AGMDA: Agmatine deaminase | Agmatine + H2O → H+ + Ammonium + N-Carbamoylputrescine | cytosol | 3.5.3.12 | WP_071146602.1 | -
CBPAH: N-carbamoylputrescine amidohydrolase | 2 H+ + 2 H2O + N-Carbamoylputrescine → Bicarbonate + Ammonium + Putrescine | cytosol | - | WP_071146603.1 | -
GLYCL_2: GLYCL 2 | CO2 + 5,10-Methylenetetrahydrofolate + Nicotinamide adenine dinucleotide - reduced + Ammonium → Glycine + Nicotinamide adenine dinucleotide + 5,6,7,8-Tetrahydrofolate | cytosol | 2.1.2.10 | WP_071145611.1 | -
NORRDX: Nitric oxide reductase (rubredoxin) | 2 H+ + 2 Nitric oxide + 2 Rubredoxin reduced → H2O + Nitrous oxide + 2 Rubredoxin oxidized | cytosol | - | (WP_071145111.1 and WP_071147040.1) or (WP_071147040.1 and WP_071147739.1) | -